AGORA2 Lachnospiraceae nov ERR2221389: Methionine and cysteine metabolism
Organism: Lachnospiraceae nov ERR2221389
16 reactions and 18 genes.
Reactions are grouped by the subsystem they have in other AGORA2 strains.

1. Adenosylhomocysteinase, EC 3.3.1.1
   S-Adenosyl-L-homocysteine + H2O <-> Adenosine + L-homocysteine  (cytoplasm)
   Genes: ERR2221389.contigs.RAST.CDS.820

2. O-Acetyl-L-homoserine acetate-lyase, EC 2.5.1.49
   O-Acetyl-L-homoserine + Reduced thioredoxin + thiosulfate(2-) <-> Acetate + H+ + L-homocysteine + Sulfite + Oxidized thioredoxin  (cytoplasm)
   Genes: ERR2221389.contigs.RAST.CDS.4157 or ERR2221389.contigs.RAST.CDS.2260

3. cysteine synthase (Thiosulfate), EC 2.5.1.47
   O-Acetyl-L-serine + Reduced thioredoxin + thiosulfate(2-) <-> Acetate + L-cysteine + H+ + Sulfite + Oxidized thioredoxin  (cytoplasm)
   Genes: ERR2221389.contigs.RAST.CDS.1485 or ERR2221389.contigs.RAST.CDS.2261

4. Cysteine Desulfhydrase, EC 4.4.1.1
   L-cysteine + H2O -> Hydrogen sulfide + Ammonium + Pyruvate  (cytoplasm)
   Genes: ERR2221389.contigs.RAST.CDS.1759

5. O-acetylhomoserine (thiol)-lyase, EC 2.5.1.49
   O-Acetyl-L-homoserine + Hydrogen sulfide -> Acetate + H+ + L-homocysteine  (cytoplasm)
   Genes: ERR2221389.contigs.RAST.CDS.2260 or ERR2221389.contigs.RAST.CDS.4157

6. 5-MethyltetrahydrofolateL-homocysteine S-methyltransferase, EC 2.1.1.13
   5-Methyltetrahydrofolate + L-homocysteine <-> H+ + L-methionine + 5,6,7,8-Tetrahydrofolate  (cytoplasm)
   Genes: ERR2221389.contigs.RAST.CDS.799 or ERR2221389.contigs.RAST.CDS.800 or ERR2221389.contigs.RAST.CDS.1245

7. Methionine Adenosyltransferase, EC 2.5.1.6
   ATP + H2O + L-methionine -> S-Adenosyl-L-methionine + phosphate + Diphosphate  (cytoplasm)
   Genes: ERR2221389.contigs.RAST.CDS.5486

8. L-methionine-S-oxide reductase, reversible, EC 1.8.4.13, 1.8.4.14
   L-Methionine Sulfoxide + Reduced thioredoxin <-> H2O + L-methionine + Oxidized thioredoxin  (cytoplasm)
   Genes: ERR2221389.contigs.RAST.CDS.3854

9. cysteine synthase, EC 2.5.1.47
   O-Acetyl-L-serine + Hydrogen sulfide -> Acetate + L-cysteine + H+  (cytoplasm)
   Genes: ERR2221389.contigs.RAST.CDS.2261 or ERR2221389.contigs.RAST.CDS.1485

10. O-succinylhomoserine lyase (H2S), irreversible, EC 4.2.99.9
   Hydrogen sulfide + O-Succinyl-L-homoserine -> H+ + L-homocysteine + Succinate  (cytoplasm)
   Genes: ERR2221389.contigs.RAST.CDS.2260 or ERR2221389.contigs.RAST.CDS.4157

11. S-adenosylhomocysteine nucleosidase reversible, EC 3.2.2.9
   S-Adenosyl-L-homocysteine + H2O <-> Adenine + S-Ribosyl-L-homocysteine  (cytoplasm)
   Genes: ERR2221389.contigs.RAST.CDS.3506 and ERR2221389.contigs.RAST.CDS.3506

12. S-ribosylhomocysteine cleavage enzyme, EC 4.4.1.21
   S-Ribosyl-L-homocysteine -> 4,5-dihydroxy-2,3-pentanedione + L-homocysteine  (cytoplasm)
   Genes: ERR2221389.contigs.RAST.CDS.1254

13. cystathionine b-lyase, EC 4.4.1.8
   L-cystathionine + H2O -> L-homocysteine + Ammonium + Pyruvate  (cytoplasm)
   Genes: ERR2221389.contigs.RAST.CDS.1759

14. homoserine O-succinyltransferase, EC 2.3.1.46
   L-homoserine + Succinyl-CoA -> CoA + O-Succinyl-L-homoserine  (cytoplasm)
   Genes: ERR2221389.contigs.RAST.CDS.5776

15. Serine acetyltransferase (EC 2.3.1.30)
   Acetyl-CoA + L-serine -> O-Acetyl-L-serine + CoA  (cytoplasm)
   Genes: ERR2221389.contigs.RAST.CDS.1023 or ERR2221389.contigs.RAST.CDS.680

16. L-Serine Ammonia-Lyase Ec:4.3.1.17
   L-serine -> Ammonium + Pyruvate  (cytoplasm)
   Genes: ERR2221389.contigs.RAST.CDS.2386 and ERR2221389.contigs.RAST.CDS.2385

Genes: ERR2221389.contigs.RAST.CDS.820, ERR2221389.contigs.RAST.CDS.3506, ERR2221389.contigs.RAST.CDS.2260, ERR2221389.contigs.RAST.CDS.4157, ERR2221389.contigs.RAST.CDS.1759, ERR2221389.contigs.RAST.CDS.2261, ERR2221389.contigs.RAST.CDS.1485, ERR2221389.contigs.RAST.CDS.5776, ERR2221389.contigs.RAST.CDS.5486, ERR2221389.contigs.RAST.CDS.3854, ERR2221389.contigs.RAST.CDS.799, ERR2221389.contigs.RAST.CDS.800, ERR2221389.contigs.RAST.CDS.1245, ERR2221389.contigs.RAST.CDS.1254, ERR2221389.contigs.RAST.CDS.1023, ERR2221389.contigs.RAST.CDS.680, ERR2221389.contigs.RAST.CDS.2386, ERR2221389.contigs.RAST.CDS.2385